Organism: Mizuhopecten yessoensis. Proteins placed by automatic annotation (unreviewed entries).

Member: cholesterol 7-desaturase (EC 1.14.19.21). Genes: KP79_PYT04289 (A0A210PTX3)
  cholesterol + NADH + O2 + H(+) = 7-dehydrocholesterol + NAD(+) + 2 H2O [RHEA:51644]
  cholesterol + NADPH + O2 + H(+) = 7-dehydrocholesterol + NADP(+) + 2 H2O [RHEA:45024]

Pathway: dafachronic acid biosynthesis (steroid hormone biosynthesis) in Mizuhopecten yessoensis.
